Protein lipoylation via endogenous pathway in Zymoseptoria tritici IPO323

Class: Protein modification. Proteins placed by automatic annotation (unreviewed entries).

Sub-pathway: protein N(6)-(lipoyl)lysine from octanoyl-[acyl-carrier-protein]
Step 1 of 2: lipoyl(octanoyl) transferase (EC 2.3.1.181). Genes: MYCGRDRAFT_45542 (F9XGL1)
  octanoyl-[ACP] + L-lysyl-[protein] = N(6)-octanoyl-L-lysyl-[protein] + holo-[ACP] + H(+) [RHEA:17665]
Step 2 of 2: lipoyl synthase (EC 2.8.1.8). Genes: MYCGRDRAFT_111717 (F9XQF1)
  [[Fe-S] cluster scaffold protein carrying a second [4Fe-4S](2+) cluster] + N(6)-octanoyl-L-lysyl-[protein] + 2 oxidized [2Fe-2S]-[ferredoxin] + 2 S-adenosyl-L-methionine + 4 H(+) = [[Fe-S] cluster scaffold protein] + N(6)-[(R)-dihydrolipoyl]-L-lysyl-[protein] + 4 Fe(3+) + 2 hydrogen sulfide + 2 5'-deoxyadenosine + 2 L-methionine + 2 reduced [2Fe-2S]-[ferredoxin] [RHEA:16585]
